# Starch and sucrose metabolism - Streptomyces griseoaurantiacus
KEGG pathway sgrs00500
Organism: Streptomyces griseoaurantiacus (Prokaryotes > Bacteria > Actinomycetota > Streptomyces)
Derived from the reference map by orthology, which does not show that the pathway is active here.
Only part of this genome's gene assignments is listed here.
Class: Metabolism > Carbohydrate metabolism

Trehalose biosynthesis, D-glucose-1P => trehalose (module M00565, partly present):
1. D-Glucose 1-phosphate => ADP-glucose. ATP + D-Glucose 1-phosphate <=> Diphosphate + ADP-glucose (R00948, EC 2.7.7.27). Catalysed by glucose-1-phosphate adenylyltransferase: glgC (V9K83_03985).
2. ADP-glucose => Amylose. Reaction R02421.
3. Amylose <=> Starch (R02110, EC 2.4.1.18). Catalysed by 1,4-alpha-glucan branching enzyme: glgB (V9K83_02825), glgB (V9K83_09465).
4. Starch => Maltodextrin. Starch + n H2O <=> (n+1) Maltodextrin (R11261, EC 3.2.1.68). Catalysed by isoamylase: glgX (V9K83_06610), glgX (V9K83_09345).
5. Maltodextrin <=> 1-alpha-D-[(1->4)-alpha-D-Glucosyl](n-1)-alpha-D-glucopyranoside (R01824, EC 5.4.99.15). Catalysed by (1->4)-alpha-D-glucan 1-alpha-D-glucosylmutase: treY (V9K83_06615).
6. 1-alpha-D-[(1->4)-alpha-D-Glucosyl](n-1)-alpha-D-glucopyranoside => alpha,alpha-Trehalose. 1-alpha-D-[(1->4)-alpha-D-Glucosyl](n-1)-alpha-D-glucopyranoside + H2O <=> alpha,alpha-Trehalose + Maltodextrin (R11256, EC 3.2.1.141). Catalysed by maltooligosyltrehalose trehalohydrolase: treZ (V9K83_06635).

Further reactions:
D-Glucose 1-phosphate => UDP-glucose. UTP + D-Glucose 1-phosphate <=> Diphosphate + UDP-glucose (R00289, EC 2.7.7.9). Catalysed by UTP--glucose-1-phosphate uridylyltransferase: galU (V9K83_19230).
Starch => D-Glucose 1-phosphate. Starch + Orthophosphate <=> Amylose + D-Glucose 1-phosphate (R02111, EC 2.4.1.1). Catalysed by 4-alpha-glucanotransferase: malQ (V9K83_21930).
D-Glucose 1-phosphate <=> D-Glucose 6-phosphate (R08639, EC 5.4.2.2). Catalysed by phosphoglucomutase: pgm (V9K83_31595).
D-Glucose => D-Glucose 6-phosphate. ATP + D-Glucose <=> ADP + D-Glucose 6-phosphate (R00299, EC 2.7.1.2). Catalysed by glucokinase: V9K83_00575.
D-Glucose 6-phosphate <=> D-Fructose 6-phosphate (R00771, EC 5.3.1.9). Catalysed by glucose-6-phosphate isomerase: pgi (V9K83_05035), pgi (V9K83_25165).
alpha,alpha'-Trehalose 6-phosphate => alpha,alpha-Trehalose. alpha,alpha'-Trehalose 6-phosphate + H2O <=> alpha,alpha-Trehalose + Orthophosphate (R02778, EC 3.1.3.12). Catalysed by trehalose 6-phosphate phosphatase: otsB (V9K83_18235).
D-Glucose 1-phosphate + ADP-glucose => alpha-Maltose 1-phosphate. ADP-glucose + D-Glucose 1-phosphate <=> ADP + alpha-Maltose 1-phosphate (R11530, EC 2.4.1.342). Catalysed by alpha-maltose-1-phosphate synthase: glgA (V9K83_03990).
alpha-Maltose 1-phosphate => Amylose. alpha-Maltose 1-phosphate + Amylose(n) <=> Orthophosphate + Amylose(n+2) (R09994, EC 2.4.99.16). Catalysed by starch synthase (maltosyl-transferring): V9K83_09450.
Cellobiose => D-Glucose. Cellobiose + H2O <=> 2 D-Glucose (R00306, EC 3.2.1.21). Catalysed by beta-glucosidase: V9K83_08945; beta-glucosidase: V9K83_02685.
6-Phospho-beta-D-glucosyl-(1,4)-D-glucose => D-Glucose 6-phosphate + D-Glucose. 6-Phospho-beta-D-glucosyl-(1,4)-D-glucose + H2O <=> D-Glucose + D-Glucose 6-phosphate (R00839, EC 3.2.1.86). Catalysed by 6-phospho-beta-glucosidase: V9K83_04965.
Cellulose => Cellodextrin. Cellulose + H2O <=> Cellulose + Cellodextrin (R11307, EC 3.2.1.4). Catalysed by endoglucanase: V9K83_18540.
Cellodextrin => Cellobiose + D-Glucose. Cellodextrin + (n-2) H2O <=> (n-2) D-Glucose + Cellobiose (R02887, EC 3.2.1.21). Catalysed by beta-glucosidase: V9K83_08945; beta-glucosidase: V9K83_02685.
Cellodextrin <=> Cellobiose (R11308, EC 3.2.1.4). Catalysed by endoglucanase: V9K83_18540.
Starch <=> Dextrin + Maltose (R02112, EC 3.2.1.1). Catalysed by maltose alpha-D-glucosyltransferase / alpha-amylase: treS (V9K83_02835), treS (V9K83_09455).
Maltose <=> alpha,alpha-Trehalose (R01557, EC 5.4.99.16). Catalysed by maltose alpha-D-glucosyltransferase / alpha-amylase: treS.
Maltose => D-Glucose + Amylose. Amylose + n D-Glucose <=> n Maltose (R05196, EC 2.4.1.25). Catalysed by 4-alpha-glucanotransferase: malQ.
Maltodextrin => Maltose. Maltodextrin + H2O <=> Maltose (R11262, EC 3.2.1.1). Catalysed by maltose alpha-D-glucosyltransferase / alpha-amylase: treS.
beta-D-Glucoside => D-Glucose. beta-D-Glucoside + H2O <=> D-Glucose + ROH (R03527, EC 3.2.1.21). Catalysed by beta-glucosidase: V9K83_08945; beta-glucosidase: V9K83_02685.
